L-valine biosynthesis in Pseudomonas reidholzensis

Class: Amino-acid biosynthesis. Proteins placed by automatic annotation (unreviewed entries).

Sub-pathway: L-valine from pyruvate
Step 1 of 4: acetolactate synthase (EC 2.2.1.6). Genes: ilvI (CCOS865_00608, A0A383RMZ5), ilvH (CCOS865_00607, A0A383RPI9)
  2 pyruvate + H(+) = (2S)-2-acetolactate + CO2 [RHEA:25249]
Step 2 of 4: ketol-acid reductoisomerase (NADP(+)) (EC 1.1.1.86); ketol-acid reductoisomerase [NAD(P)(+)] (EC 1.1.1.383). Genes: ilvC (CCOS865_00606, A0A383RMT6)
  (2R)-2,3-dihydroxy-3-methylbutanoate + NADP(+) = (2S)-2-acetolactate + NADPH + H(+) [RHEA:22068]
  (2R,3R)-2,3-dihydroxy-3-methylpentanoate + NADP(+) = (S)-2-ethyl-2-hydroxy-3-oxobutanoate + NADPH + H(+) [RHEA:13493]
Step 3 of 4: dihydroxy-acid dehydratase (EC 4.2.1.9). Genes: ilvD (CCOS865_05254, A0A383S0T1)
  (2R)-2,3-dihydroxy-3-methylbutanoate = 3-methyl-2-oxobutanoate + H2O [RHEA:24809]
  (2R,3R)-2,3-dihydroxy-3-methylpentanoate = (S)-3-methyl-2-oxopentanoate + H2O [RHEA:27694]
Step 4 of 4: branched-chain-amino-acid transaminase (EC 2.6.1.42). Genes: ilvE (CCOS865_02765, A0A383RVS8)
  L-leucine + 2-oxoglutarate = 4-methyl-2-oxopentanoate + L-glutamate [RHEA:18321]
  L-valine + 2-oxoglutarate = 3-methyl-2-oxobutanoate + L-glutamate [RHEA:24813]
  L-isoleucine + 2-oxoglutarate = (S)-3-methyl-2-oxopentanoate + L-glutamate [RHEA:24801]
Step 4 of 4: branched-chain-amino-acid transaminase (EC 2.6.1.42). Genes: ilvE (CCOS865_01129, A0A383RP87)
  L-isoleucine + 2-oxoglutarate = (S)-3-methyl-2-oxopentanoate + L-glutamate [RHEA:24801]
  L-leucine + 2-oxoglutarate = 4-methyl-2-oxopentanoate + L-glutamate [RHEA:18321]
  L-valine + 2-oxoglutarate = 3-methyl-2-oxobutanoate + L-glutamate [RHEA:24813]
